Pyrimidine catabolism in Bacteroides caccae ERR2221357
Subsystem of AGORA2 Bacteroides caccae ERR2221357, a genome-scale metabolic model of Bacteroides caccae ERR2221357, version 2.01. It holds 9 reactions and 7 genes.

- dCMP + H2O + H+ <=> dUMP + Ammonium in the cytosol. DCMP Deaminase (EC 3.5.4.12), encoded by ERR2221357.contigs.RAST.CDS.254. Rhea 22927; KEGG R01663; MetaNetX MNXR97185.
- dUMP + H2O => Deoxyuridine + phosphate in the cytosol. 5-Nucleotidase (dUMP) (EC 3.1.3.5, 3.1.3.89), encoded by (ERR2221357.contigs.RAST.CDS.880 or ERR2221357.contigs.RAST.CDS.3708 or ERR2221357.contigs.RAST.CDS.879) or ERR2221357.contigs.RAST.CDS.2349. Rhea 29358; KEGG R02102; MetaNetX MNXR102028.
- dUTP + H2O => dUMP + H+ + Diphosphate in the cytosol. DUTP Diphosphatase (EC 3.6.1.-, 3.6.1.23, 3.6.1.9), encoded by ERR2221357.contigs.RAST.CDS.4195. Rhea 10251; KEGG R02100; MetaNetX MNXR97822.
- H2O + UMP => phosphate + Uridine in the cytosol. 5-Nucleotidase (UMP) (EC 3.1.3.5), encoded by ERR2221357.contigs.RAST.CDS.879 or ERR2221357.contigs.RAST.CDS.3708 or ERR2221357.contigs.RAST.CDS.880. Rhea 29362; KEGG R00963; MetaNetX MNXR102032.
- dCMP + H2O => Deoxycytidine + phosphate in the cytosol. 5-Nucleotidase (dCMP) (EC 3.1.3.5, 3.1.3.89), encoded by ERR2221357.contigs.RAST.CDS.3708 or ERR2221357.contigs.RAST.CDS.880 or ERR2221357.contigs.RAST.CDS.879. Rhea 29366; KEGG R01664; MetaNetX MNXR102033.
- Deoxycytidine + H2O + H+ => Deoxyuridine + Ammonium in the cytosol. Deoxycytidine Deaminase (EC 3.5.4.5), encoded by ERR2221357.contigs.RAST.CDS.3277. Rhea 13436; KEGG R02485; MetaNetX MNXR97207.
- CMP + H2O => Cytidine + phosphate in the cytosol. 5-Nucleotidase (CMP) (EC 3.1.3.5, 3.1.3.91), encoded by ERR2221357.contigs.RAST.CDS.880 or ERR2221357.contigs.RAST.CDS.3708 or ERR2221357.contigs.RAST.CDS.879. Rhea 29370; KEGG R00511; MetaNetX MNXR102034.
- Cytidine + H2O + H+ => Ammonium + Uridine in the cytosol. Cytidine Deaminase (EC 3.5.4.5), encoded by ERR2221357.contigs.RAST.CDS.3277. Rhea 16072; KEGG R01878; MetaNetX MNXR97039.
- dTMP + H2O => phosphate + Thymidine in the cytosol. 5-Nucleotidase (dTMP) (EC 3.1.3.35, 3.1.3.5, 3.1.3.89), encoded by ERR2221357.contigs.RAST.CDS.3708 or ERR2221357.contigs.RAST.CDS.880 or ERR2221357.contigs.RAST.CDS.879. Rhea 11083; KEGG R01569; MetaNetX MNXR102035.